Propanoate degradation in Nocardioides gansuensis

Class: Organic acid metabolism. Proteins placed by automatic annotation (unreviewed entries).

Member: aconitate hydratase (EC 4.2.1.3). Genes: acnA (DDE18_05790, A0A2T8FDN0)
  citrate = D-threo-isocitrate [RHEA:10336]
Member: 3-isopropylmalate dehydratase (EC 4.2.1.33). Genes: leuC (DDE18_09560, A0A2T8FA99)
  (2R,3S)-3-isopropylmalate = (2S)-2-isopropylmalate [RHEA:32287]
